Pathway: Valine, leucine and isoleucine degradation - Proteus mirabilis BB2000
KEGG pathway pmib00280
Organism: Proteus mirabilis BB2000 (Prokaryotes > Bacteria > Enterobacteria > Proteus)
Projected from a reference pathway through KEGG orthologs, so not all of it need apply to this organism.
Class: Metabolism > Amino acid metabolism

Reactions:
* L-Leucine <=> 4-Methyl-2-oxopentanoate. L-Leucine + 2-Oxoglutarate <=> 4-Methyl-2-oxopentanoate + L-Glutamate (R01090, EC 2.6.1.42). Catalysed by branched-chain amino acid aminotransferase: ilvE (BB2000_3333).
* Enzyme N6-(dihydrolipoyl)lysine => Enzyme N6-(lipoyl)lysine. Enzyme N6-(dihydrolipoyl)lysine + NAD+ <=> Enzyme N6-(lipoyl)lysine + NADH + H+ (R07618, EC 1.8.1.4). Catalysed by dihydrolipoyl dehydrogenase: lpdA (BB2000_2118).
* Propanoyl-CoA => (S)-Methylmalonyl-CoA. ATP + Propanoyl-CoA + HCO3- <=> ADP + Orthophosphate + (S)-Methylmalonyl-CoA (R01859, EC 6.4.1.3). Catalysed by acetyl-CoA/propionyl-CoA/long-chain acyl-CoA carboxylase, biotin carboxylase, biotin carboxyl carrier protein: BB2000_0005.
* 2-Methylbut-2-enoyl-CoA => (2S,3S)-3-Hydroxy-2-methylbutanoyl-CoA. (2S,3S)-3-Hydroxy-2-methylbutanoyl-CoA <=> 2-Methylbut-2-enoyl-CoA + H2O (R04204, EC 4.2.1.17). Catalysed by 3-hydroxyacyl-CoA dehydrogenase / enoyl-CoA hydratase / 3-hydroxybutyryl-CoA epimerase: fadJ (BB2000_1913); 3-hydroxyacyl-CoA dehydrogenase / enoyl-CoA hydratase / 3-hydroxybutyryl-CoA epimerase / enoyl-CoA isomerase: fadB (BB2000_3552).
* (2S,3S)-3-Hydroxy-2-methylbutanoyl-CoA <=> 2-Methylacetoacetyl-CoA. (2S,3S)-3-Hydroxy-2-methylbutanoyl-CoA + NAD+ <=> 2-Methylacetoacetyl-CoA + NADH + H+ (R04203, EC 1.1.1.35). Catalysed by 3-hydroxyacyl-CoA dehydrogenase / enoyl-CoA hydratase / 3-hydroxybutyryl-CoA epimerase: fadJ; 3-hydroxyacyl-CoA dehydrogenase / enoyl-CoA hydratase / 3-hydroxybutyryl-CoA epimerase / enoyl-CoA isomerase: fadB.
* 2-Methylacetoacetyl-CoA => Propanoyl-CoA + Acetyl-CoA. Propanoyl-CoA + Acetyl-CoA <=> CoA + 2-Methylacetoacetyl-CoA (R00927, EC 2.3.1.16). Catalysed by acetyl-CoA acyltransferase: fadI (BB2000_1914), fadA (BB2000_3551).
* Acetyl-CoA <=> Acetoacetyl-CoA. 2 Acetyl-CoA <=> CoA + Acetoacetyl-CoA (R00238, EC 2.3.1.16). Catalysed by acetyl-CoA acyltransferase: fadI, fadA.
* 2-Methylprop-2-enoyl-CoA => (S)-3-Hydroxyisobutyryl-CoA. 2-Methylprop-2-enoyl-CoA + H2O <=> (S)-3-Hydroxyisobutyryl-CoA (R04224, EC 4.2.1.17). Catalysed by 3-hydroxyacyl-CoA dehydrogenase / enoyl-CoA hydratase / 3-hydroxybutyryl-CoA epimerase: fadJ; 3-hydroxyacyl-CoA dehydrogenase / enoyl-CoA hydratase / 3-hydroxybutyryl-CoA epimerase / enoyl-CoA isomerase: fadB.
* (S)-Methylmalonate semialdehyde => Methylmalonate. (S)-Methylmalonate semialdehyde + NAD+ + H2O <=> Methylmalonate + NADH + H+ (R03869, EC 1.2.1.3). Catalysed by aldehyde dehydrogenase (NAD+): aldB (BB2000_2185).
* 3-Methylcrotonyl-CoA <=> 3-Hydroxyisovaleryl-CoA. 3-Hydroxyisovaleryl-CoA <=> 3-Methylcrotonyl-CoA + H2O (R04137, EC 4.2.1.17). Catalysed by 3-hydroxyacyl-CoA dehydrogenase / enoyl-CoA hydratase / 3-hydroxybutyryl-CoA epimerase: fadJ; 3-hydroxyacyl-CoA dehydrogenase / enoyl-CoA hydratase / 3-hydroxybutyryl-CoA epimerase / enoyl-CoA isomerase: fadB.
* L-Valine <=> 3-Methyl-2-oxobutanoic acid. L-Valine + 2-Oxoglutarate <=> 3-Methyl-2-oxobutanoic acid + L-Glutamate (R01214, EC 2.6.1.42). Catalysed by branched-chain amino acid aminotransferase: ilvE.
* L-Isoleucine <=> (S)-3-Methyl-2-oxopentanoic acid. L-Isoleucine + 2-Oxoglutarate <=> (S)-3-Methyl-2-oxopentanoic acid + L-Glutamate (R02199, EC 2.6.1.42). Catalysed by branched-chain amino acid aminotransferase: ilvE.
